Galactose metabolism - Azospira oryzae
KEGG pathway dsu00052
Organism: Azospira oryzae (Prokaryotes > Bacteria > Betaproteobacteria > Azospira)
Derived from the reference map by orthology, which does not show that the pathway is active here.
Class: Metabolism > Carbohydrate metabolism

Reactions:
  UDP-alpha-D-galactose <=> UDP-glucose. UDP-glucose <=> UDP-alpha-D-galactose (R00291, EC 5.1.3.2). Catalysed by UDP-glucose 4-epimerase: Dsui_0398.
  D-Tagatose 6-phosphate <=> D-Tagatose 1,6-bisphosphate. D-Tagatose 6-phosphate + ATP <=> D-Tagatose 1,6-bisphosphate + ADP (R03236, EC 2.7.1.11). Catalysed by ATP-dependent phosphofructokinase / diphosphate-dependent phosphofructokinase: Dsui_3261.
  D-Glucose 1-phosphate <=> UDP-glucose. UTP + D-Glucose 1-phosphate <=> Diphosphate + UDP-glucose (R00289, EC 2.7.7.9). Catalysed by UTP--glucose-1-phosphate uridylyltransferase: Dsui_2700.
  D-Glucose 1-phosphate <=> alpha-D-Glucose 6-phosphate (R00959, EC 5.4.2.2). Catalysed by phosphomannomutase / phosphoglucomutase: Dsui_3344.
